Organism: Leucothrix arctica. Proteins placed by automatic annotation (unreviewed entries).

Member: 3-deoxy-8-phosphooctulonate synthase (EC 2.5.1.55). Genes: kdsA (DKT75_10940, A0A317CBZ1)
  D-arabinose 5-phosphate + phosphoenolpyruvate + H2O = 3-deoxy-alpha-D-manno-2-octulosonate-8-phosphate + phosphate [RHEA:14053]

Pathway: lipopolysaccharide biosynthesis (bacterial outer membrane biogenesis) in Leucothrix arctica.
